Pathway: Folate biosynthesis - Thermococcus eurythermalis
KEGG pathway teu00790
Organism: Thermococcus eurythermalis (Prokaryotes > Archaea > Methanobacteriota > Thermococcus)
Projected from a reference pathway through KEGG orthologs, so not all of it need apply to this organism.
Class: Metabolism > Metabolism of cofactors and vitamins

## Molybdenum cofactor biosynthesis, GTP => molybdenum cofactor (module M00880, complete in this genome)
(1) GTP => (8S)-3',8-Cyclo-7,8-dihydroguanosine 5'-triphosphate. GTP + S-Adenosyl-L-methionine + Reduced acceptor <=> (8S)-3',8-Cyclo-7,8-dihydroguanosine 5'-triphosphate + 5'-Deoxyadenosine + L-Methionine + Acceptor (R09394, EC 4.1.99.22). Catalysed by GTP 3',8-cyclase: TEU_01045.
(2) (8S)-3',8-Cyclo-7,8-dihydroguanosine 5'-triphosphate => Precursor Z. (8S)-3',8-Cyclo-7,8-dihydroguanosine 5'-triphosphate + H2O <=> Precursor Z + Diphosphate (R11372, EC 4.6.1.17). Catalysed by cyclic pyranopterin monophosphate synthase: TEU_10920.
(3) Precursor Z => Molybdopterin. Precursor Z + 2 Thiocarboxy-[sulfur-carrier protein] <=> Molybdopterin + 2 Sulfur-carrier protein (R09395, EC 2.8.1.12). Catalysed by molybdopterin synthase catalytic subunit: TEU_02160.
(4) Molybdopterin => Adenylated molybdopterin. ATP + Molybdopterin <=> Diphosphate + Adenylated molybdopterin (R09726, EC 2.7.7.75). Catalysed by molybdopterin adenylyltransferase: TEU_09180.
(5) Adenylated molybdopterin => Molybdoenzyme molybdenum cofactor. Adenylated molybdopterin + Molybdate <=> Molybdoenzyme molybdenum cofactor + AMP + H2O (R09735, EC 2.10.1.1). Catalysed by molybdopterin molybdotransferase: TEU_09960, TEU_09175.

## Further reactions
- 7,8-Dihydroneopterin 3'-triphosphate => 7,8-Dihydroneopterin. 7,8-Dihydroneopterin 3'-triphosphate + 3 H2O <=> 7,8-Dihydroneopterin + 3 Orthophosphate (R04620, EC 3.1.3.1). Catalysed by alkaline phosphatase: TEU_02540.
- 6-(Hydroxymethyl)-7,8-dihydropterin => Dihydropteroate. 6-(Hydroxymethyl)-7,8-dihydropterin + 4-Aminobenzoate <=> Dihydropteroate + H2O (R03066, EC 2.5.1.15). Catalysed by dihydropteroate synthase: TEU_07335.
- 6-Hydroxymethyl-7,8-dihydropterin diphosphate => Dihydropteroate. 6-Hydroxymethyl-7,8-dihydropterin diphosphate + 4-Aminobenzoate <=> Diphosphate + Dihydropteroate (R03067, EC 2.5.1.15). Catalysed by dihydropteroate synthase: TEU_07335.
- GTP => 2,5-Diamino-6-(5-phospho-D-ribosylamino)pyrimidin-4(3H)-one. GTP + 4 H2O <=> Formate + 2,5-Diamino-6-(5-phospho-D-ribosylamino)pyrimidin-4(3H)-one + 2 Orthophosphate (R00425, EC 3.5.4.25). Catalysed by 3,4-dihydroxy 2-butanone 4-phosphate synthase / GTP cyclohydrolase II: TEU_09540.
- 7,8-Dihydroneopterin 3'-triphosphate => 6-Carboxy-5,6,7,8-tetrahydropterin. 7,8-Dihydroneopterin 3'-triphosphate + H2O <=> 6-Carboxy-5,6,7,8-tetrahydropterin + Acetaldehyde + Triphosphate (R09959, EC 4.1.2.50). Catalysed by 6-pyruvoyltetrahydropterin/6-carboxytetrahydropterin synthase: TEU_10250.
- 6-Carboxy-5,6,7,8-tetrahydropterin => 7-Carboxy-7-carbaguanine. 6-Carboxy-5,6,7,8-tetrahydropterin <=> 7-Carboxy-7-carbaguanine + Ammonia (R10002, EC 4.3.99.3). Catalysed by 7-carboxy-7-deazaguanine synthase: TEU_08255.
- 7-Carboxy-7-carbaguanine => 7-Cyano-7-carbaguanine. 2 ATP + Ammonia + 7-Carboxy-7-carbaguanine <=> 2 AMP + 2 Diphosphate + 7-Cyano-7-carbaguanine (R09978, EC 6.3.4.20). Catalysed by 7-cyano-7-deazaguanine synthase: TEU_04210.
- 7,8-Dihydroneopterin 3'-triphosphate => 6-Pyruvoyltetrahydropterin. 7,8-Dihydroneopterin 3'-triphosphate <=> 6-Pyruvoyltetrahydropterin + Triphosphate (R04286, EC 4.2.3.12). Catalysed by 6-pyruvoyltetrahydropterin/6-carboxytetrahydropterin synthase: TEU_10250.
- GTP => 7,8-Dihydroneopterin 2',3'-cyclic phosphate. GTP + H2O <=> 7,8-Dihydroneopterin 2',3'-cyclic phosphate + Formate + Diphosphate (R10348, EC 3.5.4.39). Catalysed by GTP cyclohydrolase IV: TEU_10520.
- Dihydroneopterin phosphate => 6-(Hydroxymethyl)-7,8-dihydropterin. Dihydroneopterin phosphate <=> 6-(Hydroxymethyl)-7,8-dihydropterin + Glycolaldehyde phosphate (R11718, EC 4.1.2.59). Catalysed by dihydroneopterin phosphate aldolase: TEU_08715.
- 4-(beta-D-Ribofuranosyl)aniline 5'-phosphate + 6-Hydroxymethyl-7,8-dihydropterin diphosphate => N-[(7,8-Dihydropterin-6-yl)methyl]-4-(beta-D-ribofuranosyl)aniline 5'-phosphate. 6-Hydroxymethyl-7,8-dihydropterin diphosphate + 4-(beta-D-Ribofuranosyl)aniline 5'-phosphate <=> N-[(7,8-Dihydropterin-6-yl)methyl]-4-(beta-D-ribofuranosyl)aniline 5'-phosphate + Diphosphate (R10339, EC 2.5.1.105). Catalysed by 7,8-dihydropterin-6-yl-methyl-4-(beta-D-ribofuranosyl)aminobenzene 5'-phosphate synthase: TEU_07665.
- Molybdoenzyme molybdenum cofactor => Guanylyl molybdenum cofactor. Molybdoenzyme molybdenum cofactor + GTP <=> Guanylyl molybdenum cofactor + Diphosphate (R11581, EC 2.7.7.77). Catalysed by molybdenum cofactor guanylyltransferase: TEU_06220.
- 5-Phospho-alpha-D-ribose 1-diphosphate + 4-Hydroxybenzoate => 4-(beta-D-Ribofuranosyl)phenol 5'-phosphate. 5-Phospho-alpha-D-ribose 1-diphosphate + 4-Hydroxybenzoate <=> 4-(beta-D-Ribofuranosyl)phenol 5'-phosphate + CO2 + Diphosphate (R11102, EC 2.4.2.54). Catalysed by beta-ribofuranosylaminobenzene 5'-phosphate synthase: TEU_07325.

## Modules complete in this genome
- Molybdenum cofactor biosynthesis, GTP => molybdenum cofactor (M00880)
